MapMan bin: Coenzyme metabolism > FMN/FAD biosynthesis > FAD synthetase (RibF)
Species: Selaginella moellendorffii
Database: MapMan bin assignment (PLAZA 5.0)
Identifier: 7.10.11
Parent bin: Coenzyme metabolism > FMN/FAD biosynthesis

Genes assigned to this bin (1):
- SMO141G0020
